A KEGG organism pathway
Organism: Pseudomonas knackmussii (Prokaryotes > Bacteria > other Gammaproteobacteria > Pseudomonas)
Derived from the reference map by orthology, which does not show that the pathway is active here.

## Reaction sequence 1
Step 1: D-Glucose 1-phosphate => dTDP-glucose. dTTP + D-Glucose 1-phosphate <=> Diphosphate + dTDP-glucose (R02328, EC 2.7.7.24). Catalysed by glucose-1-phosphate thymidylyltransferase: rmlA (PKB_5500).
Step 2: dTDP-glucose => dTDP-4-oxo-6-deoxy-D-glucose. dTDP-glucose <=> dTDP-4-oxo-6-deoxy-D-glucose + H2O (R06513, EC 4.2.1.46). Catalysed by dTDP-glucose 4,6-dehydratase: rfbb3 (PKB_5498).
Step 3: dTDP-4-oxo-6-deoxy-D-glucose <=> dTDP-4-dehydro-beta-L-rhamnose (R06514, EC 5.1.3.13). Catalysed by dTDP-4-dehydrorhamnose 3,5-epimerase: rmlC (PKB_5501).
Step 4: dTDP-4-dehydro-beta-L-rhamnose => dTDP-L-rhamnose. dTDP-L-rhamnose + NADP+ <=> dTDP-4-dehydro-beta-L-rhamnose + NADPH + H+ (R02777, EC 1.1.1.133). Catalysed by dTDP-4-dehydrorhamnose reductase: PKB_0676, rfbD (PKB_5499).

## Further reactions
D-Glucose 1-phosphate <=> D-Glucose 6-phosphate (R08639, EC 5.4.2.2). Catalysed by phosphoglucomutase: celB (PKB_5462); phosphomannomutase / phosphoglucomutase: algC (PKB_5658).
1D-myo-Inositol 3-phosphate => myo-Inositol. 1D-myo-Inositol 3-phosphate + H2O <=> myo-Inositol + Orthophosphate (R01187, EC 3.1.3.25). Catalysed by myo-inositol-1(or 4)-monophosphatase: suhB (PKB_1034).
D-Glucose => D-Glucose 6-phosphate. ATP + D-Glucose <=> ADP + D-Glucose 6-phosphate (R00299, EC 2.7.1.2). Catalysed by glucokinase: glk (PKB_3930).

This pathway is Streptomycin biosynthesis - Pseudomonas knackmussii.
KEGG pathway pkc00521
Class: Metabolism > Biosynthesis of other secondary metabolites

Streptomycin is an aminocyclitol-aminoglycoside antibiotic produced by Streptomyces griseus. Streptomycin consists of aminocyclitol (streptidine), 6-deoxyhexose (streptose), and N-methyl-L-glucosamine moieties, which are formed by independent biosynthetic pathways. All of the moieties are derived from D-glucose. The streptidine moiety is synthesized via myo-inositol, which is then oxidized at C-1 and transaminated to give scyllo-inosamine. After phosphorylation, the compound is transamidinated by arginine. The same procedure is repeated at the C-3 position. The streptose moiety is made from D-glucose via a dTDP-glucose pathway. The exact biosynthetic route for the N-methyl-L-glucosamine moiety is unknown, though the biosynthetic gene cluster have been proposed.

## Modules complete in this genome
dTDP-L-Rha biosynthesis, Glc-1P => dTDP-L-Rha (M00793)
